Biosynthesis of various plant secondary metabolites - Alcaligenes sp. NLF5-7
KEGG pathway alcn00999
Organism: Alcaligenes sp. NLF5-7 (Prokaryotes > Bacteria > Betaproteobacteria > Alcaligenes)
Genes are placed on KEGG's reference pathway by orthology. The organism may not use every step.
Only part of this genome's gene assignments is listed here.
Class: Metabolism > Biosynthesis of other secondary metabolites

[Reactions]
L-Methionine => S-Adenosyl-L-methionine. Orthophosphate + Diphosphate + S-Adenosyl-L-methionine <=> ATP + L-Methionine + H2O (R00177, EC 2.5.1.6). Catalysed by S-adenosylmethionine synthetase: metK (MID00_05905).
3-Dehydroshikimate => 3,5-Dehydroshikimate. 3-Dehydroshikimate + NADP+ <=> 3,5-Dehydroshikimate + NADPH + H+ (R12885, EC 1.1.1.25). Catalysed by shikimate dehydrogenase: aroE (MID00_11060).
